One subsystem of AGORA2 Lactobacillus versmoldensis DSM 14857 KCTC 3814, a genome-scale metabolic model of Lactobacillus versmoldensis DSM 14857 KCTC 3814, version 2.01: 30 reactions and 30 genes.
Reactions are grouped by the subsystem they have in other AGORA2 strains.

1. 6-phospho-beta-glucosidase, EC 3.2.1.86
   Water + Salicin 6-phosphate => 2-(Hydroxymethyl)phenol + D-Glucose 6-phosphate  (cytoplasm)
   Genes: FC27_RS06420
   MetaNetX MNXR68225

2. alpha-D-Glucose 6-phosphate ketol-isomerase, EC 5.3.1.9
   D-Glucose 6-phosphate <=> beta-D-glucose 6-phosphate  (cytoplasm)
   Genes: FC27_RS02240
   MetaNetX MNXR69084

3. beta-D-Glucose 6-phosphate ketol-isomerase, EC 5.3.1.9
   beta-D-glucose 6-phosphate <=> D-Fructose 6-phosphate  (cytoplasm)
   Genes: FC27_RS02240
   MetaNetX MNXR82946

4. Phosphofructokinase, EC 2.7.1.11
   ATP + D-Fructose 6-phosphate => ADP + D-Fructose 1,6-bisphosphate + proton  (cytoplasm)
   Genes: FC27_RS02395
   MetaNetX MNXR102507

5. Fructose-Bisphosphate Aldolase, EC 4.1.2.13
   D-Fructose 1,6-bisphosphate <=> Dihydroxyacetone phosphate + Glyceraldehyde 3-phosphate  (cytoplasm)
   Genes: FC27_RS07210
   Rhea 14732; KEGG R01068; MetaNetX MNXR99459

6. Triose-Phosphate Isomerase, EC 5.3.1.1
   Dihydroxyacetone phosphate <=> Glyceraldehyde 3-phosphate  (cytoplasm)
   Genes: FC27_RS03435
   KEGG R01015; MetaNetX MNXR104918

7. Glyceraldehyde-3-Phosphate Dehydrogenase, EC 1.2.1.12, 1.2.1.59
   Glyceraldehyde 3-phosphate + Nicotinamide adenine dinucleotide + hydrogenphosphate <=> 3-Phospho-D-glyceroyl phosphate + proton + Nicotinamide adenine dinucleotide - reduced  (cytoplasm)
   Genes: FC27_RS03445
   Rhea 10303; KEGG R01061; MetaNetX MNXR100040

8. Acylphosphatase, EC 3.6.1.7
   3-Phospho-D-glyceroyl phosphate + Water => 3-Phospho-D-glycerate + proton + hydrogenphosphate  (cytoplasm)
   Genes: FC27_RS00230
   KEGG R01515; MetaNetX MNXR95410

9. Phosphoglycerate Kinase, EC 2.7.2.3
   3-Phospho-D-glycerate + ATP <=> 3-Phospho-D-glyceroyl phosphate + ADP  (cytoplasm)
   Genes: FC27_RS03440
   Rhea 14804; KEGG R01512; MetaNetX MNXR102538

10. Phosphoglycerate Mutase, EC 5.4.2.1, 5.4.2.11, 5.4.2.12
   D-Glycerate 2-phosphate <=> 3-Phospho-D-glycerate  (cytoplasm)
   Genes: FC27_RS07865 or FC27_RS09945 or FC27_RS04595
   Rhea 15904; KEGG R01518; MetaNetX MNXR102547

11. Fructose-Bisphosphatase, EC 3.1.3.11
   D-Fructose 1,6-bisphosphate + Water => D-Fructose 6-phosphate + hydrogenphosphate  (cytoplasm)
   Genes: FC27_RS04575
   MetaNetX MNXR99465

12. Glucose-6-Phosphate Isomerase, EC 5.3.1.9
   D-Glucose 6-phosphate <=> D-Fructose 6-phosphate  (cytoplasm)
   Genes: FC27_RS02240
   MetaNetX MNXR102535

13. phosphoglucomutase, EC 5.4.2.2
   beta D-Glucose 1-phosphate <=> beta-D-glucose 6-phosphate  (cytoplasm)
   Genes: FC27_RS00805
   MetaNetX MNXR6562

14. Phosphoglucomutase, EC 5.4.2.2, 5.4.2.5, 5.4.2.8
   D-Glucose 1-phosphate <=> D-Glucose 6-phosphate  (cytoplasm)
   KEGG R08639; MetaNetX MNXR102548

15. Salicin 6 phosphate glucohydrolase, EC 3.2.1.86
   Water + Salicin 6-phosphate => 2-(Hydroxymethyl)phenol + beta-D-glucose 6-phosphate  (cytoplasm)
   Genes: FC27_RS06420
   MetaNetX MNXR54928

16. Arbutin 6-phosphate glucohydrolase, EC 3.2.1.86
   Arbutin 6-phosphate + Water => D-Glucose 6-phosphate + Hydroquinone  (cytoplasm)
   Genes: FC27_RS06420
   MetaNetX MNXR80352

17. Arbutin 6-phosphate glucohydrolase, EC 3.2.1.86
   Arbutin 6-phosphate + Water => beta-D-glucose 6-phosphate + Hydroquinone  (cytoplasm)
   Genes: FC27_RS06420
   MetaNetX MNXR79708

18. alcohol dehydrogenase (ethanol), EC 1.1.1.1, 1.1.1.71
   Ethanol + Nicotinamide adenine dinucleotide <=> Acetaldehyde + proton + Nicotinamide adenine dinucleotide - reduced  (cytoplasm)
   Genes: FC27_RS10575 or FC27_RS03250 or FC27_RS11315 or FC27_RS06550 or FC27_RS04330
   Rhea 25293; KEGG R00754; MetaNetX MNXR95725

19. 6-phospho-beta-glucosidase, EC 3.2.1.86
   6-Phospho-beta-D-glucosyl-(1,4)-D-glucose + Water => D-Glucose 6-phosphate + D-glucose  (cytoplasm)
   Genes: FC27_RS06420
   MetaNetX MNXR93692

20. aldose 1-epimerase (glucose), reversible, EC 5.1.3.3
   beta D-glucose <=> D-glucose  (cytoplasm)
   Genes: FC27_RS00810
   MetaNetX MNXR93728

21. Hexokinase (D-Glucose:ATP), EC 2.7.1.1, 2.7.1.2
   ATP + D-glucose => ADP + D-Glucose 6-phosphate + proton  (cytoplasm)
   Genes: FC27_RS00285
   Rhea 17828; KEGG R00299; MetaNetX MNXR100612

22. Enolase, EC 4.2.1.11
   D-Glycerate 2-phosphate <=> Water + Phosphoenolpyruvate  (cytoplasm)
   Genes: FC27_RS03430 or FC27_RS06835
   Rhea 10167; KEGG R00658; MetaNetX MNXR97932

23. Pyruvate Kinase, EC 2.7.1.40
   ADP + proton + Phosphoenolpyruvate => ATP + Pyruvate  (cytoplasm)
   Genes: FC27_RS02390
   Rhea 18160; KEGG R00200; MetaNetX MNXR103371

24. L-Lactate Dehydrogenase, EC 1.1.1.27
   L-lactate + Nicotinamide adenine dinucleotide <=> proton + Nicotinamide adenine dinucleotide - reduced + Pyruvate  (cytoplasm)
   Genes: FC27_RS08500 or FC27_RS08920 or FC27_RS04525
   Rhea 23447; KEGG R00703; MetaNetX MNXR101040

25. phosphoenolpyruvate synthase, EC 2.7.9.2
   ATP + Water + Pyruvate => AMP + 2 proton + Phosphoenolpyruvate + hydrogenphosphate  (cytoplasm)
   Genes: FC27_RS01220
   MetaNetX MNXR4414

26. fructose-1-phosphate kinase, EC 2.7.1.56
   ATP + D-Fructose 1-phosphate => ADP + D-Fructose 1,6-bisphosphate + proton  (cytoplasm)
   Genes: FC27_RS02450 and unknown gene
   MetaNetX MNXR2301

27. ATPD-glucose 6-phosphotransferase, EC 2.7.1.1
   ATP + beta D-glucose => ADP + beta-D-glucose 6-phosphate + proton  (cytoplasm)
   Genes: FC27_RS00285
   MetaNetX MNXR5673

28. pyruvate dehydrogenase (dihydrolipoamide) reversible, EC 2.3.1.12
   S-Acetyldihydrolipoamide + Coenzyme A <=> Acetyl-CoA + dihydrolipoamide  (cytoplasm)
   Genes: FC27_RS02755
   MetaNetX MNXR55828

29. pyruvate dehydrogenase (dihydrolipoamide dehydrogenase), EC 1.8.1.4
   dihydrolipoamide + Nicotinamide adenine dinucleotide => proton + lipoamide + Nicotinamide adenine dinucleotide - reduced  (cytoplasm)
   Genes: FC27_RS02750
   MetaNetX MNXR55548

30. Phosphofructokinase, EC 2.7.1.11
   ATP + D-Tagatose 6-phosphate => ADP + proton + D-Tagatose 1,6-biphosphate  (cytoplasm)
   Genes: (unknown gene and FC27_RS02450) or FC27_RS02395
   MetaNetX MNXR4173

Subsystem: Glycolysis/gluconeogenesis